A KEGG organism pathway
Organism: Tichowtungia aerotolerans (Prokaryotes > Bacteria > Kiritimatiellota > Tichowtungia)
Genes are placed on KEGG's reference pathway by orthology. The organism may not use every step.

Reactions:
  L-Glutamate <=> Ammonia + 2-Oxoglutarate. L-Glutamate + NADP+ + H2O <=> 2-Oxoglutarate + Ammonia + NADPH + H+ (R00248, EC 1.4.1.13, 1.4.1.4). Catalysed by glutamate dehydrogenase (NADP+): GT409_07810; glutamate synthase (NADPH) large chain: GT409_07955; glutamate synthase (NADPH) small chain: GT409_07115, gltA (GT409_07800), gltD (GT409_07845).
  L-Glutamine + 2-Oxoglutarate => L-Glutamate. 2 L-Glutamate + NADP+ <=> L-Glutamine + 2-Oxoglutarate + NADPH + H+ (R00114, EC 1.4.1.13). Catalysed by glutamate synthase (NADPH) large chain: GT409_07955; glutamate synthase (NADPH) small chain: GT409_07115, gltA, gltD.
  L-Glutamate => L-Glutamine. ATP + L-Glutamate + Ammonia <=> ADP + Orthophosphate + L-Glutamine (R00253, EC 6.3.1.2). Catalysed by glutamine synthetase: GT409_03230.
  L-Glutamine => Ammonia + L-Glutamate. L-Glutamine + H2O <=> L-Glutamate + Ammonia (R00256, EC 3.5.1.2, 6.3.5.5). Catalysed by carbamoyl-phosphate synthase large subunit: carB (GT409_09170); carbamoyl-phosphate synthase small subunit: carA (GT409_08655); phosphoribosylformylglycinamidine synthase subunit PurQ / glutaminase: GT409_02340.
  L-Glutamine => Carbamoyl phosphate. 2 ATP + L-Glutamine + HCO3- + H2O <=> 2 ADP + Orthophosphate + L-Glutamate + Carbamoyl phosphate (R00575, EC 6.3.5.5). Catalysed by carbamoyl-phosphate synthase large subunit: carB; carbamoyl-phosphate synthase small subunit: carA.
  L-Glutamine => D-Glucosamine 6-phosphate. L-Glutamine + D-Fructose 6-phosphate <=> L-Glutamate + D-Glucosamine 6-phosphate (R00768, EC 2.6.1.16). Catalysed by glutamine---fructose-6-phosphate transaminase (isomerizing): glmS (GT409_10595).
  L-Glutamine => 5-Phosphoribosylamine. 5-Phosphoribosylamine + Diphosphate + L-Glutamate <=> L-Glutamine + 5-Phospho-alpha-D-ribose 1-diphosphate + H2O (R01072, EC 2.4.2.14). Catalysed by amidophosphoribosyltransferase: GT409_01080, GT409_07895.
  Pyruvate => L-Alanine. L-Alanine + NAD+ + H2O <=> Pyruvate + Ammonia + NADH + H+ (R00396, EC 1.4.1.1). Catalysed by alanine dehydrogenase: ald (GT409_08395).
  L-Aspartate => Oxaloacetate. L-Aspartate + H2O + Oxygen <=> Oxaloacetate + Ammonia + Hydrogen peroxide (R00357, EC 1.4.3.16). Catalysed by L-aspartate oxidase: nadB (GT409_01560).
  L-Aspartate => Fumarate. L-Aspartate <=> Fumarate + Ammonia (R00490, EC 4.3.1.1). Catalysed by aspartate ammonia-lyase: GT409_10640.
  L-Aspartate <=> L-Asparagine. ATP + L-Aspartate + L-Glutamine + H2O <=> AMP + Diphosphate + L-Asparagine + L-Glutamate (R00578, EC 6.3.5.4). Catalysed by asparagine synthase (glutamine-hydrolysing): asnB (GT409_10020).
  L-Aspartate => N6-(1,2-Dicarboxyethyl)-AMP. GTP + IMP + L-Aspartate <=> GDP + Orthophosphate + N6-(1,2-Dicarboxyethyl)-AMP (R01135, EC 6.3.4.4). Catalysed by adenylosuccinate synthase: GT409_12455.
  N6-(1,2-Dicarboxyethyl)-AMP => Fumarate. N6-(1,2-Dicarboxyethyl)-AMP <=> Fumarate + AMP (R01083, EC 4.3.2.2). Catalysed by adenylosuccinate lyase: purB (GT409_09985).
  L-Aspartate => N-Carbamoyl-L-aspartate. Carbamoyl phosphate + L-Aspartate <=> Orthophosphate + N-Carbamoyl-L-aspartate (R01397, EC 2.1.3.2). Catalysed by aspartate carbamoyltransferase catalytic subunit: pyrB (GT409_13545).
  L-Aspartate => N-(L-Arginino)succinate. ATP + L-Citrulline + L-Aspartate <=> AMP + Diphosphate + N-(L-Arginino)succinate (R01954, EC 6.3.4.5). Catalysed by argininosuccinate synthase: GT409_01135.
  N-(L-Arginino)succinate => Fumarate. N-(L-Arginino)succinate <=> Fumarate + L-Arginine (R01086, EC 4.3.2.1). Catalysed by argininosuccinate lyase: argH (GT409_02900).

The pathway described above: Alanine, aspartate and glutamate metabolism - Tichowtungia aerotolerans
KEGG pathway taer00250
Class: Metabolism > Amino acid metabolism
